Thiamine diphosphate biosynthesis in Nocardioides daedukensis

Class: Cofactor biosynthesis. Proteins placed by automatic annotation (unreviewed entries).

Sub-pathway: 4-amino-2-methyl-5-diphosphomethylpyrimidine from 5-amino-1-(5-phospho-D-ribosyl)imidazole
Step 2 of 3: hydroxymethylpyrimidine kinase (EC 2.7.1.49); phosphooxymethylpyrimidine kinase (EC 2.7.4.7). Genes: BJ980_003271 (A0A7Y9S5G5)
  4-amino-5-hydroxymethyl-2-methylpyrimidine + ATP = 4-amino-2-methyl-5-(phosphooxymethyl)pyrimidine + ADP + H(+) [RHEA:23096]
  4-amino-2-methyl-5-(phosphooxymethyl)pyrimidine + ATP = 4-amino-2-methyl-5-(diphosphooxymethyl)pyrimidine + ADP [RHEA:19893]

Sub-pathway: thiamine phosphate from 4-amino-2-methyl-5-diphosphomethylpyrimidine and 4-methyl-5-(2-phosphoethyl)-thiazole
Step 1 of 1: thiamine phosphate synthase (EC 2.5.1.3). Genes: thiE (BJ980_003266, A0A7Y9UQ63)
  2-[(2R,5Z)-2-carboxy-4-methylthiazol-5(2H)-ylidene]ethyl phosphate + 4-amino-2-methyl-5-(diphosphooxymethyl)pyrimidine + 2 H(+) = thiamine phosphate + CO2 + diphosphate [RHEA:47844]
  4-methyl-5-(2-phosphooxyethyl)-thiazole + 4-amino-2-methyl-5-(diphosphooxymethyl)pyrimidine + H(+) = thiamine phosphate + diphosphate [RHEA:22328]
  2-(2-carboxy-4-methylthiazol-5-yl)ethyl phosphate + 4-amino-2-methyl-5-(diphosphooxymethyl)pyrimidine + 2 H(+) = thiamine phosphate + CO2 + diphosphate [RHEA:47848]

Sub-pathway: thiamine diphosphate from thiamine phosphate
Step 1 of 1: thiamine-phosphate kinase (EC 2.7.4.16). Genes: thiL (BJ980_001105, A0A7Y9UPE9)
  thiamine phosphate + ATP = thiamine diphosphate + ADP [RHEA:15913]

Not placed at a step:
Member: phosphomethylpyrimidine synthase (EC 4.1.99.17). Genes: thiC (BJ980_003272, A0A7Y9S3I6)
  5-amino-1-(5-phospho-beta-D-ribosyl)imidazole + S-adenosyl-L-methionine = 4-amino-2-methyl-5-(phosphooxymethyl)pyrimidine + CO + 5'-deoxyadenosine + formate + L-methionine + 3 H(+) [RHEA:24840]
Member: thiazole synthase (EC 2.8.1.10). Genes: thiG (BJ980_003269, A0A7Y9S2Y1)
  [ThiS sulfur-carrier protein]-C-terminal-Gly-aminoethanethioate + 2-iminoacetate + 1-deoxy-D-xylulose 5-phosphate = [ThiS sulfur-carrier protein]-C-terminal Gly-Gly + 2-[(2R,5Z)-2-carboxy-4-methylthiazol-5(2H)-ylidene]ethyl phosphate + 2 H2O + H(+) [RHEA:26297]
